A KEGG organism pathway
Organism: Cellulomonas shaoxiangyii (Prokaryotes > Bacteria > Actinomycetota > Cellulomonas)
Projected from a reference pathway through KEGG orthologs, so not all of it need apply to this organism.

[Reaction sequence 1]
Step 1: 3-Phospho-D-glycerate => 3-Phosphonooxypyruvate. 3-Phospho-D-glycerate + NAD+ <=> 3-Phosphonooxypyruvate + NADH + H+ (R01513, EC 1.1.1.95). Catalysed by D-3-phosphoglycerate dehydrogenase / 2-oxoglutarate reductase: serA (E5225_10410).
Step 2: 3-Phosphonooxypyruvate => O-Phospho-L-serine. O-Phospho-L-serine + 2-Oxoglutarate <=> 3-Phosphonooxypyruvate + L-Glutamate (R04173, EC 2.6.1.52). Catalysed by phosphoserine aminotransferase: E5225_14170.
Step 3: O-Phospho-L-serine => L-Serine. O-Phospho-L-serine + H2O <=> L-Serine + Orthophosphate (R00582, EC 3.1.3.3). Catalysed by phosphoserine phosphatase: serB (E5225_09805).

[Reaction sequence 2 (genes listed for only part of it)]
Step 1: 5-Amino-6-(1-D-ribitylamino)uracil => 5-Amino-5-(4-hydroxybenzyl)-6-(D-ribitylimino)-5,6-dihydrouracil. Reaction R12161. No gene is listed for this step.
Step 2: 5-Amino-5-(4-hydroxybenzyl)-6-(D-ribitylimino)-5,6-dihydrouracil => 7,8-Didemethyl-8-hydroxy-5-deazariboflavin. Reaction R12162. No gene is listed for this step.
Step 3: New starting compound: (2S)-2-Phospholactate => (2S)-Lactyl-2-diphospho-5'-guanosine. (2S)-2-Phospholactate + GTP <=> (2S)-Lactyl-2-diphospho-5'-guanosine + Diphosphate (R09397, EC 2.7.7.68). Catalysed by 2-phospho-L-lactate/phosphoenolpyruvate guanylyltransferase: cofC (E5225_11000).
Step 4: (2S)-Lactyl-2-diphospho-5'-guanosine + 7,8-Didemethyl-8-hydroxy-5-deazariboflavin => Coenzyme F420-0. Reaction R09398. No gene is listed for this step.
Step 5: Coenzyme F420-0 => Coenzyme F420-1. Coenzyme F420-0 + GTP + L-Glutamate <=> Coenzyme F420-1 + GDP + Orthophosphate (R09399, EC 6.3.2.31). Catalysed by coenzyme F420-0:L-glutamate ligase / coenzyme F420-1:gamma-L-glutamate ligase: E5225_11100.
Step 6: Coenzyme F420-1 => Coenzyme F420. Coenzyme F420-1 + GTP + L-Glutamate <=> Coenzyme F420 + GDP + Orthophosphate (R09400, EC 6.3.2.34). Catalysed by coenzyme F420-0:L-glutamate ligase / coenzyme F420-1:gamma-L-glutamate ligase: E5225_11100.

[Reaction sequence 3 (genes listed for only part of it)]
Step 1: D-Ribulose 5-phosphate + Formaldehyde => D-arabino-Hex-3-ulose 6-phosphate. Reaction R05338. No gene is listed for this step.
Step 2: D-arabino-Hex-3-ulose 6-phosphate => D-Fructose 6-phosphate. Reaction R05339. No gene is listed for this step.
Step 3: D-Fructose 6-phosphate => D-Fructose 1,6-bisphosphate. ATP + D-Fructose 6-phosphate <=> ADP + D-Fructose 1,6-bisphosphate (R00756, EC 2.7.1.11). Catalysed by ATP-dependent phosphofructokinase / diphosphate-dependent phosphofructokinase: E5225_07900, E5225_16670.
Step 4: D-Fructose 1,6-bisphosphate <=> D-Glyceraldehyde 3-phosphate. D-Fructose 1,6-bisphosphate <=> Glycerone phosphate + D-Glyceraldehyde 3-phosphate (R01068, EC 4.1.2.13). Catalysed by fructose-bisphosphate aldolase, class II: fbaA (E5225_02605).

[Further reactions]
  Glycine => L-Serine. 5,10-Methylenetetrahydrofolate + Glycine + H2O <=> Tetrahydrofolate + L-Serine (R00945, EC 2.1.2.1). Catalysed by glycine hydroxymethyltransferase: E5225_05035.
  2-Phospho-D-glycerate <=> Phosphoenolpyruvate. 2-Phospho-D-glycerate <=> Phosphoenolpyruvate + H2O (R00658, EC 4.2.1.11). Catalysed by enolase 1/2/3: E5225_13515.
  Phosphoenolpyruvate => Oxaloacetate. Orthophosphate + Oxaloacetate <=> H2O + Phosphoenolpyruvate + CO2 (R00345, EC 4.1.1.31). Catalysed by phosphoenolpyruvate carboxylase: E5225_06285.
  Oxaloacetate => (S)-Malate. (S)-Malate + NAD+ <=> Oxaloacetate + NADH + H+ (R00342, EC 1.1.1.37). Catalysed by malate dehydrogenase: E5225_00360, E5225_04935.
  5,10-Methylenetetrahydromethanopterin => 5-Methyl-5,6,7,8-tetrahydromethanopterin. 5,10-Methylenetetrahydromethanopterin + Reduced coenzyme F420 <=> 5-Methyl-5,6,7,8-tetrahydromethanopterin + Coenzyme F420 (R04464, EC 1.5.98.2). Catalysed by 5,10-methylenetetrahydromethanopterin reductase: E5225_03090, E5225_00855.
  Acetate <=> Acetyl phosphate. ATP + Acetate <=> ADP + Acetyl phosphate (R00315, EC 2.7.2.1). Catalysed by acetate kinase: E5225_04785.
  Acetyl phosphate <=> Acetyl-CoA. Acetyl-CoA + Orthophosphate <=> CoA + Acetyl phosphate (R00230, EC 2.3.1.8). Catalysed by phosphate acetyltransferase: E5225_04790.
  Acetate <=> Acetyl-CoA. ATP + Acetate + CoA <=> AMP + Diphosphate + Acetyl-CoA (R00235, EC 6.2.1.1). Catalysed by acetyl-CoA synthetase: acs (E5225_03690), acs (E5225_11235).
  (2R)-O-Phospho-3-sulfolactate => (2R)-3-Sulfolactate. (2R)-O-Phospho-3-sulfolactate + H2O <=> (2R)-3-Sulfolactate + Orthophosphate (R05789, EC 3.1.3.71). Catalysed by 2-phosphosulfolactate phosphatase: E5225_15890.
  (2R)-3-Sulfolactate => 3-Sulfopyruvate. (2R)-3-Sulfolactate + NAD+ <=> 3-Sulfopyruvate + NADH + H+ (R07136, EC 1.1.1.37). Catalysed by malate dehydrogenase: E5225_00360, E5225_04935.
  L-Serine => 5,10-Methylenetetrahydromethanopterin. L-Serine + 5,6,7,8-Tetrahydromethanopterin <=> 5,10-Methylenetetrahydromethanopterin + Glycine + H2O (R09099, EC 2.1.2.1). Catalysed by glycine hydroxymethyltransferase: E5225_05035.
  2-Phospho-D-glycerate <=> 3-Phospho-D-glycerate (R01518, EC 5.4.2.11). Catalysed by 2,3-bisphosphoglycerate-dependent phosphoglycerate mutase: E5225_14600; 2,3-bisphosphoglycerate-dependent phosphoglycerate mutase: E5225_15050.
  Phosphoenolpyruvate => Enolpyruvoyl-2-diphospho-5'-guanosine. Phosphoenolpyruvate + GTP <=> Enolpyruvoyl-2-diphospho-5'-guanosine + Diphosphate (R12646, EC 2.7.7.105). Catalysed by 2-phospho-L-lactate/phosphoenolpyruvate guanylyltransferase: cofC.
  Pyruvate => Phosphoenolpyruvate. ATP + Pyruvate + H2O <=> AMP + Phosphoenolpyruvate + Orthophosphate (R00199, EC 2.7.9.2). Catalysed by pyruvate, water dikinase: E5225_15820.

This pathway is Methane metabolism - Cellulomonas shaoxiangyii.
KEGG pathway celz00680
Class: Metabolism > Energy metabolism

[Modules complete in this genome]
  Serine biosynthesis, glycerate-3P => serine (M00020)
